L-cysteine biosynthesis in Helicobacter typhlonius

Class: Amino-acid biosynthesis. Proteins placed by automatic annotation (unreviewed entries).

Sub-pathway: L-cysteine from L-serine
Step 2 of 2: cysteine synthase (EC 2.5.1.47). Genes: cysK (LS75_001545, A0A099UC24)
  O-acetyl-L-serine + hydrogen sulfide = L-cysteine + acetate [RHEA:14829]
